# Carbohydrate metabolism > starch metabolism > degradation > phosphorylation

Organism: Miscanthus sinensis
Source: MapMan bin assignment (PLAZA 5.0)

Carbohydrate metabolism > starch metabolism > degradation > phosphorylation > glucan, water dikinase (GWD) (2):
- Misin19G145000
- Misin18G152900

Carbohydrate metabolism > starch metabolism > degradation > phosphorylation > phosphoglucan, water dikinase (PWD) (2):
- Misin07G115100
- Misin08G115100

Carbohydrate metabolism > starch metabolism > degradation > phosphorylation > dikinase regulator (ESV1) (2):
- Misin01G494100
- Misin02G506000

Identifier: 3.2.3.1
Parent bin: Carbohydrate metabolism > starch metabolism > degradation
Child terms with annotated genes: Carbohydrate metabolism > starch metabolism > degradation > phosphorylation > glucan, water dikinase (GWD) (2); Carbohydrate metabolism > starch metabolism > degradation > phosphorylation > phosphoglucan, water dikinase (PWD) (2); Carbohydrate metabolism > starch metabolism > degradation > phosphorylation > dikinase regulator (ESV1) (2)
